A KEGG organism pathway
Organism: Komagataeibacter europaeus (Prokaryotes > Bacteria > Alphaproteobacteria > Komagataeibacter)
Derived from the reference map by orthology, which does not show that the pathway is active here.
Only part of this genome's gene assignments is listed here.

Reaction sequence 1:
1. Uracil <=> 5,6-Dihydrouracil. 5,6-Dihydrouracil + NAD+ <=> Uracil + NADH + H+ (R00977, EC 1.3.1.1). Catalysed by dihydropyrimidine dehydrogenase (NAD+) subunit PreT: gltD (S101446_01663); dihydropyrimidine dehydrogenase (NAD+) subunit PreA: preA (S101446_01662).
2. 5,6-Dihydrouracil <=> 3-Ureidopropionate. 5,6-Dihydrouracil + H2O <=> 3-Ureidopropionate (R02269, EC 3.5.2.2). Catalysed by dihydropyrimidinase: dpyS (S101446_01665), S101446_03021.
3. 3-Ureidopropionate <=> beta-Alanine. 3-Ureidopropionate + H2O <=> beta-Alanine + CO2 + Ammonia (R00905, EC 3.5.1.6). Catalysed by beta-ureidopropionase / N-carbamoyl-L-amino-acid hydrolase: S101446_00779, S101446_02121, S101446_02234.
4. New starting compound: Thymine => (R)-5,6-Dihydrothymine. (R)-5,6-Dihydrothymine + NAD+ <=> Thymine + NADH + H+ (R11026, EC 1.3.1.1). Catalysed by dihydropyrimidine dehydrogenase (NAD+) subunit PreT: gltD; dihydropyrimidine dehydrogenase (NAD+) subunit PreA: preA.
5. (R)-5,6-Dihydrothymine => (R)-3-Ureidoisobutyrate. (R)-5,6-Dihydrothymine + H2O <=> (R)-3-Ureidoisobutyrate (R03055, EC 3.5.2.2). Catalysed by dihydropyrimidinase: dpyS, S101446_03021.
6. (R)-3-Ureidoisobutyrate => (R)-3-Amino-2-methylpropanoate. (R)-3-Ureidoisobutyrate + H2O <=> (R)-3-Amino-2-methylpropanoate + CO2 + Ammonia (R04666, EC 3.5.1.6). Catalysed by beta-ureidopropionase / N-carbamoyl-L-amino-acid hydrolase: S101446_00779, S101446_02121, S101446_02234.

Further reactions:
* 3-Oxopropanoate <=> beta-Alanine. L-Alanine + 3-Oxopropanoate <=> Pyruvate + beta-Alanine (R00907, EC 2.6.1.18). Catalysed by beta-alanine--pyruvate transaminase: S101446_00297.
* beta-Alanine <=> 3-Oxopropanoate. beta-Alanine + 2-Oxoglutarate <=> 3-Oxopropanoate + L-Glutamate (R00908, EC 2.6.1.19). Catalysed by 4-aminobutyrate aminotransferase / (S)-3-amino-2-methylpropionate transaminase / 5-aminovalerate transaminase: gabT (S101446_00354).
* beta-Alanine => Pantothenate. ATP + (R)-Pantoate + beta-Alanine <=> AMP + Diphosphate + Pantothenate (R02473, EC 6.3.2.1). Catalysed by pantoate--beta-alanine ligase: panC (S101446_02064).
* 3-Aminopropanal => beta-Alanine. 3-Aminopropanal + NAD+ + H2O <=> beta-Alanine + NADH + H+ (R00904, EC 1.2.1.3). Catalysed by aldehyde dehydrogenase (NAD+): S101446_00292.
* Spermidine => 1,3-Diaminopropane + 4-Aminobutyraldehyde. Spermidine + Oxygen + H2O <=> 1,3-Diaminopropane + 4-Aminobutyraldehyde + Hydrogen peroxide (R01914, EC 1.5.99.6). Catalysed by spermidine dehydrogenase: spdH (S101446_00290), S101446_00291.
* 4-Aminobutyraldehyde => 4-Aminobutanoate. 4-Aminobutyraldehyde + NAD+ + H2O <=> 4-Aminobutanoate + NADH + H+ (R02549, EC 1.2.1.3). Catalysed by aldehyde dehydrogenase (NAD+): S101446_00292.

The pathway described above: beta-Alanine metabolism - Komagataeibacter europaeus
KEGG pathway keu00410
Class: Metabolism > Metabolism of other amino acids

Modules complete in this genome:
* Pyrimidine degradation, uracil => beta-alanine, thymine => 3-aminoisobutanoate (M00046)
